xyloglucan biosynthesis

Organism: Cucumis melo
Source: MuskmelonCyc enzyme list, placed on PMN pathways by enzyme name (computationally predicted pathway/genome database)

Identifier: PWY-5936
Pathway class: Polysaccharide Biosynthesis
Evidence in the reference record: experimental
References: PMID 17011813, 12837954, 12032363

Summary (from the reference record of this pathway):
General Background Xyloglucan is the major component of the hemicellulose in cell walls of dicotyledon type I and non-graminaceous monocotyledons plants. It also exists in some seeds of trees growing in the tropical zone. Xyloglucan interacts with cellulose microfibrils via hydrogen bonds to form a structural network that is assumed to play a key role in cell wall integrity. Cross-linking between the xyloglucan chains is a major factor in the stability of the resulting three-dimensional matrix. Xyloglucan has a backbone of β-1,4-linked glucose residues, most of which are substituted in C-6 by α-D-xylosyl residues [PMID 8252539]. Some of the xylosyl residues are further substituted by (1,2)-β-D-galactosyl residues, and some of the galactosyl residues are capped by (1,2)-α-L-fucose [PMID 12837954, 17011813]. A common terminology uses G for basic non-substituted glucosyl units within a xylosylglycan, X for glucose residues substituted by α-D-xylose, L for glucose residues substituted by α-D-xylose and β-D-galactose, and F for glucose residues substituted by α-D-xylose, β-D-galactose and α-L-fucose. Fucosyl residues are typically absent from seed xyloglucans but present on the xyloglucans in the vegatative portions of the same plant. Most xylosylglucans consist of repeating heptasaccharide XXXG units. The average molecular weight of xyloglucan is more than 50 000. About This Pathway The biosynthesis of xyloglucan is still not well understood. It is well established that xyloglucan is assembled within Golgi stacks and transported in Golgi-derived vesicles to the cell wall. The glucan synthase that is involved in xyloglucan synthesis is likely encoded by AT3G28180 gene, characterized from Nasturtium and Arabidopsis [PMID 17488821]. Three xyloglucan 6-xylosyltransferase enzymes that catalyze the transfer of xylose from UDP-α-D-xylose onto β(1,4)-linked glucan chains have been reported from Arabidopsis thaliana [PMID 12032363, 16982611, 18557833]. Two of the enzymes (AT3G62720 and AT4G02500) were shown to preferentially add one xylose to unsubstituted glucans at the second position from the non-reducing end. When using cellohexaose (GGGGGG), the preferred substrate, the enzymes produced mostly GGXGGG, with GGXXGG also formed after long incubations with a high substrate ratio [PMID 16982611]. While the activity of the third enzyme, AT1G74380, has not been well characterized, it has been shown that a mutant lacking it shows a reduced xyloglucan content [PMID 18557833]. A xyloglucan galactosyltransferase (AT2G20370) that attaches an α-L-D-galactose residue specifically to the third xylose residue within the XXXG core structure has been reported from Arabidopsis [PMID 12837954]. Other galactosyltransferases may be necessary for galactosylation of other opsitions [PMID 15020758]. Finally, the Arabidopsis xyloglucan α-1,2-fucosyltransferase (AT2G03220) that attaches an α-L-fucose residue to the third xylose residue within the XXXG core structure has been identified and characterized [PMID 11854459].

Reaction steps:
1. UDP-α-D-glucose + a 1,4-β-D-glucan => a 1,4-β-D-glucan + UDP (EC 2.4.1.168; RXN-12419)
   no enzyme is linked to this step in the database
2. a 1,4-β-D-glucan + UDP-α-D-xylose => a GXGG xylogulcan + UDP (EC 2.4.2.39; RXN-9461)
   enzyme: xyloglucan 6-xylosyltransferase, encoded by MELO3C016842.2, MELO3C007647.2, MELO3C021517.2, MELO3C000841.2, MELO3C021106.2, MELO3C016016.2, MELO3C017191.2, MELO3C029554.2, MELO3C010782.2, MELO3C003616.2, MELO3C006664.2
3. a GXGG xylogulcan + 2 UDP-α-D-xylose => an XXXG xylogulcan + 2 UDP + 2 H+ (EC 2.4.2.39; RXN-12415)
   enzyme: xyloglucan 6-xylosyltransferase, encoded by MELO3C016842.2, MELO3C007647.2, MELO3C021517.2, MELO3C000841.2, MELO3C021106.2, MELO3C016016.2, MELO3C017191.2, MELO3C029554.2, MELO3C010782.2, MELO3C003616.2, MELO3C006664.2
4. UDP-α-D-galactose + an XXXG xylogulcan => an XXLG xylogulcan + UDP (RXN-9462)
   enzyme: xyloglucan galactosyltransferase, encoded by MELO3C013968.2, MELO3C010483.2, MELO3C017736.2, MELO3C007760.2, MELO3C005404.2, MELO3C021163.2, MELO3C012836.2, MELO3C006842.2
5. UDP-α-D-galactose + an XXLG xylogulcan => an XLLG xylogulcan + UDP (RXN-12418)
   no enzyme is linked to this step in the database
6. GDP-β-L-fucose + an XLLG xylogulcan => an XLFG xylogulcan + GDP + H+ (EC 2.4.1; RXN-9463)
   no enzyme is linked to this step in the database

Genes (19): MELO3C016842.2, MELO3C007647.2, MELO3C021517.2, MELO3C000841.2, MELO3C021106.2, MELO3C016016.2, MELO3C017191.2, MELO3C029554.2, MELO3C010782.2, MELO3C003616.2, MELO3C006664.2, MELO3C013968.2, MELO3C010483.2, MELO3C017736.2, MELO3C007760.2, MELO3C005404.2, MELO3C021163.2, MELO3C012836.2, MELO3C006842.2
